L-lysine biosynthesis via AAA pathway in Halalkalicoccus jeotgali B3

Class: Amino-acid biosynthesis. Proteins placed by automatic annotation (unreviewed entries).

Sub-pathway: L-lysine from L-alpha-aminoadipate (Thermus route)
Step 2 of 5: [amino-group carrier protein]-L-2-aminoadipate 6-kinase (EC 2.7.2.17); [amino-group carrier protein]-L-glutamate 6-kinase (EC 2.7.2.19). Genes: lysZ (C497_18357, D8J508)
  [amino-group carrier protein]-C-terminal-N-(1,4-dicarboxybutan-1-yl)-L-glutamine + ATP = [amino-group carrier protein]-C-terminal-N-(1-carboxy-5-phosphooxy-5-oxopentan-1-yl)-L-glutamine + ADP [RHEA:41944]
  [amino-group carrier protein]-C-terminal-gamma-(L-glutamyl)-L-glutamate + ATP = [amino-group carrier protein]-C-terminal-gamma-(5-phospho-L-glutamyl)-L-glutamate + ADP [RHEA:52632]
Step 3 of 5: [amino-group carrier protein]-6-phospho-L-2-aminoadipate reductase (EC 1.2.1.103); [amino-group carrier protein]-5-phospho-L-glutamate reductase (EC 1.2.1.106). Genes: argC (C497_18352, D8J509)
  [amino-group carrier protein]-C-terminal-N-(1-carboxy-5-oxopentan-1-yl)-L-glutamine + phosphate + NADP(+) = [amino-group carrier protein]-C-terminal-N-(1-carboxy-5-phosphooxy-5-oxopentan-1-yl)-L-glutamine + NADPH + H(+) [RHEA:41948]
  [amino-group carrier protein]-C-terminal-gamma-(L-glutamyl-5-semialdehyde)-L-glutamate + phosphate + NADP(+) = [amino-group carrier protein]-C-terminal-gamma-(5-phospho-L-glutamyl)-L-glutamate + NADPH + H(+) [RHEA:52668]
Step 4 of 5: [amino group carrier protein]-gamma-(L-lysyl)-L-glutamate aminotransferase (EC 2.6.1.118); [amino-group carrier protein]-gamma-(L-ornithyl)-L-glutamate aminotransferase (EC 2.6.1.124). Genes: lysJ (C497_18362, D8J507)
  [amino-group carrier protein]-C-terminal-gamma-(L-lysyl)-L-glutamate + 2-oxoglutarate = [amino-group carrier protein]-C-terminal-N-(1-carboxy-5-oxopentan-1-yl)-L-glutamine + L-glutamate [RHEA:41952]
  [amino-group carrier protein]-C-terminal-gamma-(L-ornithyl)-L-glutamate + 2-oxoglutarate = [amino-group carrier protein]-C-terminal-gamma-(L-glutamyl-5-semialdehyde)-L-glutamate + L-glutamate [RHEA:52672]
Step 5 of 5: [amino group carrier protein]-lysine hydrolase (EC 3.5.1.130); [amino group carrier protein]-ornithine hydrolase (EC 3.5.1.132). Genes: lysK (C497_18367, D8J506)
  [amino-group carrier protein]-C-terminal-gamma-(L-lysyl)-L-glutamate + H2O = [amino-group carrier protein]-C-terminal-L-glutamate + L-lysine [RHEA:48684]
  [amino-group carrier protein]-C-terminal-gamma-(L-ornithyl)-L-glutamate + H2O = [amino-group carrier protein]-C-terminal-L-glutamate + L-ornithine [RHEA:52676]
